Atrazine degradation - Serratia inhibens
KEGG pathway sply00791
Organism: Serratia inhibens (Prokaryotes > Bacteria > Enterobacteria > Serratia)
Projected from a reference pathway through KEGG orthologs, so not all of it need apply to this organism.
Class: Metabolism > Xenobiotics biodegradation and metabolism

Reactions
* Urea => Urea-1-carboxylate. ATP + Urea + HCO3- <=> ADP + Orthophosphate + Urea-1-carboxylate (R00774, EC 6.3.4.6). Catalysed by urea/guanidine carboxylase: accA1 (Q5A_007115).
* Urea-1-carboxylate => CO2. Urea-1-carboxylate + H2O <=> 2 CO2 + 2 Ammonia (R00005, EC 3.5.1.54). Catalysed by allophanate hydrolase: atzF (Q5A_007110).
* ATP + Guanidine + HCO3- <=> ADP + Orthophosphate + Carboxyguanidine (R13626, EC 6.3.4.26). Catalysed by urea/guanidine carboxylase: accA1.
